One subsystem of EMBL GEMs Williamsia muralis NBRC 105860, a genome-scale metabolic model of Williamsia muralis NBRC 105860: 11 reactions and 13 genes.
The model file names no subsystems; reactions are grouped by the subsystem or pathway that their identifiers have in BiGG, VMH, KEGG or MetaCyc, so a group may be only a fragment of its pathway.

1. Allantoate amidinohydrolase  reversible, EC 3.5.3.4
   Allantoate + H2O ⇌ (-)-Ureidoglycolate + Urea  (cytosol)
   Genes: WP_062797126.1

2. Phosphoribosylpyrophosphate synthetase, EC 2.7.6.1
   ATP + Alpha-D-Ribose 5-phosphate ⇌ AMP + H+ + 5-Phospho-alpha-D-ribose 1-diphosphate  (cytosol)
   Genes: WP_023962927.1

3. ATP phosphoribosyltransferase, EC 2.4.2.17
   ATP + 5-Phospho-alpha-D-ribose 1-diphosphate → Diphosphate + 1-(5-Phosphoribosyl)-ATP  (cytosol)
   Genes: WP_062798138.1

4. Phosphoribosyl-ATP pyrophosphatase, EC 3.6.1.31
   H2O + 1-(5-Phosphoribosyl)-ATP → H+ + Diphosphate + 1-(5-Phosphoribosyl)-AMP  (cytosol)
   Genes: WP_030162968.1

5. Phosphoribosyl-AMP cyclohydrolase, EC 3.5.4.19
   H2O + 1-(5-Phosphoribosyl)-AMP → 1-(5-Phosphoribosyl)-5-[(5-phosphoribosylamino)methylideneamino]imidazole-4-carboxamide  (cytosol)
   Genes: WP_062799427.1

6. 1-(5-phosphoribosyl)-5-[(5-phosphoribosylamino)methylideneamino)imidazole-4-carboxamide isomerase, EC 5.3.1.16
   1-(5-Phosphoribosyl)-5-[(5-phosphoribosylamino)methylideneamino]imidazole-4-carboxamide ⇌ 5-[(5-phospho-1-deoxyribulos-1-ylamino)methylideneamino]-1-(5-phosphoribosyl)imidazole-4-carboxamide  (cytosol)
   Genes: WP_062799429.1

7. Imidazole-glycerol-3-phosphate synthase, EC 4.1.3.-
   L-Glutamine + 5-[(5-phospho-1-deoxyribulos-1-ylamino)methylideneamino]-1-(5-phosphoribosyl)imidazole-4-carboxamide → 5-Amino-1-(5-Phospho-D-ribosyl)imidazole-4-carboxamide + D-erythro-1-(Imidazol-4-yl)glycerol 3-phosphate + L-Glutamate + H+  (cytosol)
   Genes: WP_023960971.1

8. Imidazoleglycerol-phosphate dehydratase, EC 4.2.1.19
   D-erythro-1-(Imidazol-4-yl)glycerol 3-phosphate → H2O + 3-(Imidazol-4-yl)-2-oxopropyl phosphate  (cytosol)
   Genes: WP_062799433.1

9. Histidinol-phosphate transaminase, EC 2.6.1.9
   L-Glutamate + 3-(Imidazol-4-yl)-2-oxopropyl phosphate → 2-Oxoglutarate + L-Histidinol phosphate  (cytosol)
   Genes: WP_062794788.1 or WP_062799434.1 or WP_084248422.1

10. Histidinol-phosphatase, EC 3.1.3.15
   H2O + L-Histidinol phosphate → L-Histidinol + Phosphate  (cytosol)
   Genes: WP_062798747.1

11. Histidinol dehydrogenase, EC 1.1.1.23
   H2O + L-Histidinol + 2 NAD+ → 3 H+ + L-Histidine + 2 NADH  (cytosol)
   Genes: WP_062799834.1

Subsystem: Histidine metabolism